MapMan bin: 11 > 5 > 1 > 2 > 1
Species: Solanum tuberosum
Database: MapMan bin assignment (Mercator4 v7, UniTato)
Identifier: 11.5.1.2.1
Parent bin: Chromatin organisation > epigenetic state regulation > RNA-directed DNA methylation (RdDM) pathway > RNA polymerase-V branch

Genes assigned to this bin (2):
- Soltu.DM.09G027520
- Soltu.DM.12G003300
